Glycine biosynthesis in Desmonostoc muscorum LEGE 12446

Class: Amino-acid biosynthesis. Proteins placed by automatic annotation (unreviewed entries).

Sub-pathway: glycine from L-serine
Step 1 of 1: glycine hydroxymethyltransferase (EC 2.1.2.1). Genes: glyA (IQ276_32635, A0A8J7A5P7)
  (6R)-5,10-methylene-5,6,7,8-tetrahydrofolate + glycine + H2O = (6S)-5,6,7,8-tetrahydrofolate + L-serine [RHEA:15481]
